Pathway: One carbon pool by folate - Staphylococcus lloydii
KEGG pathway sllo00670
Organism: Staphylococcus lloydii (Prokaryotes > Bacteria > Bacilli > Staphylococcus)
Genes are placed on KEGG's reference pathway by orthology. The organism may not use every step.
Class: Metabolism > Metabolism of cofactors and vitamins

## C1-unit interconversion, prokaryotes (module M00140, complete in this genome)
(1) Tetrahydrofolate <=> 5,10-Methylenetetrahydrofolate. 5,10-Methylenetetrahydrofolate + Glycine + H2O <=> Tetrahydrofolate + L-Serine (R00945, EC 2.1.2.1). Catalysed by glycine hydroxymethyltransferase: ISP08_04070.
(2) 5,10-Methylenetetrahydrofolate <=> 5,10-Methenyltetrahydrofolate. 5,10-Methylenetetrahydrofolate + NADP+ <=> 5,10-Methenyltetrahydrofolate + NADPH (R01220, EC 1.5.1.5). Catalysed by methylenetetrahydrofolate dehydrogenase (NADP+) / methenyltetrahydrofolate cyclohydrolase: folD (ISP08_08690).
(3) 5,10-Methenyltetrahydrofolate <=> 10-Formyltetrahydrofolate. 5,10-Methenyltetrahydrofolate + H2O <=> 10-Formyltetrahydrofolate + H+ (R01655, EC 3.5.4.9). Catalysed by methylenetetrahydrofolate dehydrogenase (NADP+) / methenyltetrahydrofolate cyclohydrolase: folD.
(4) 10-Formyltetrahydrofolate <=> Tetrahydrofolate. Tetrahydrofolate + Formate + ATP <=> ADP + Orthophosphate + 10-Formyltetrahydrofolate (R00943, EC 6.3.4.3). Catalysed by formate--tetrahydrofolate ligase: ISP08_05615.

## Betaine biosynthesis, choline => betaine (module M00555, complete in this genome)
(1) Choline => Betaine aldehyde. Choline + Acceptor <=> Betaine aldehyde + Reduced acceptor (R01025, EC 1.1.99.1). Catalysed by choline dehydrogenase: betA (ISP08_01825).
(2) Betaine aldehyde => Betaine. Betaine aldehyde + NAD+ + H2O <=> Betaine + NADH + 2 H+ (R02565, EC 1.2.1.8). Catalysed by betaine-aldehyde dehydrogenase: betB (ISP08_01820). Alternatively: Betaine aldehyde + NADP+ + H2O <=> Betaine + NADPH + 2 H+ (R02566, EC 1.2.1.8). Catalysed by betaine-aldehyde dehydrogenase: betB.

## Further reactions
  L-Cystathionine => L-Cysteine. L-Cystathionine + H2O <=> L-Cysteine + Ammonia + 2-Oxobutanoate (R01001, EC 4.4.1.1). Catalysed by cystathionine gamma-lyase / homocysteine desulfhydrase: ISP08_02060.
  L-Methionine => S-Adenosyl-L-methionine. Orthophosphate + Diphosphate + S-Adenosyl-L-methionine <=> ATP + L-Methionine + H2O (R00177, EC 2.5.1.6). Catalysed by S-adenosylmethionine synthetase: ISP08_05360.
  5-Methyltetrahydrofolate <=> Tetrahydrofolate. 5-Methyltetrahydrofolate + L-Homocysteine <=> Tetrahydrofolate + L-Methionine (R00946, EC 2.1.1.13). Catalysed by methionine synthase / methylenetetrahydrofolate reductase (NADH): ISP08_12650.
  Tetrahydrofolate <=> 5,10-Methylenetetrahydrofolate. [Protein]-S8-aminomethyldihydrolipoyllysine + Tetrahydrofolate <=> Dihydrolipoylprotein + 5,10-Methylenetetrahydrofolate + Ammonia (R04125, EC 2.1.2.10). Catalysed by glycine cleavage system T protein (aminomethyltransferase): gcvT (ISP08_06545).
  5,10-Methylenetetrahydrofolate <=> Dihydrofolate. dUMP + 5,10-Methylenetetrahydrofolate <=> Dihydrofolate + dTMP (R02101, EC 2.1.1.45). Catalysed by thymidylate synthase: ISP08_07010.
  Dihydrofolate <=> Tetrahydrofolate. Tetrahydrofolate + NAD+ <=> Dihydrofolate + NADH + H+ (R00936, EC 1.5.1.3). Catalysed by dihydrofolate reductase: ISP08_07015.
  Dihydrofolate <=> Tetrahydrofolate. Tetrahydrofolate + NADP+ <=> Dihydrofolate + NADPH + H+ (R00939, EC 1.5.1.3). Catalysed by dihydrofolate reductase: ISP08_07015.
  5,10-Methylenetetrahydrofolate => 5-Methyltetrahydrofolate. 5-Methyltetrahydrofolate + NAD+ <=> 5,10-Methylenetetrahydrofolate + NADH + H+ (R07168, EC 1.5.1.54). Catalysed by methionine synthase / methylenetetrahydrofolate reductase (NADH): ISP08_12650.
  5,10-Methenyltetrahydrofolate => Folinic acid. Folinic acid <=> 5,10-Methenyltetrahydrofolate + H2O (R02300, EC 2.1.2.10). Catalysed by glycine cleavage system T protein (aminomethyltransferase): gcvT.
  Folinic acid => 5,10-Methenyltetrahydrofolate. ATP + Folinic acid + H+ <=> ADP + Orthophosphate + 5,10-Methenyltetrahydrofolate (R02301, EC 6.3.3.2). Catalysed by 5-formyltetrahydrofolate cyclo-ligase: ISP08_06480.
  5,10-Methenyltetrahydrofolate => Tetrahydrofolate. 5'-Phosphoribosylglycinamide + 5,10-Methenyltetrahydrofolate + H2O <=> 5'-Phosphoribosyl-N-formylglycinamide + Tetrahydrofolate (R04326, EC 2.1.2.2). Catalysed by phosphoribosylglycinamide formyltransferase 1: purN (ISP08_08645).
  10-Formyltetrahydrofolate => Tetrahydrofolate. 10-Formyltetrahydrofolate + H2O <=> Formate + Tetrahydrofolate (R00944, EC 3.5.1.10). Catalysed by formyltetrahydrofolate deformylase: purU (ISP08_05090).
  10-Formyltetrahydrofolate <=> Tetrahydrofolate. 10-Formyltetrahydrofolate + 5'-Phosphoribosylglycinamide <=> Tetrahydrofolate + 5'-Phosphoribosyl-N-formylglycinamide (R04325, EC 2.1.2.2). Catalysed by phosphoribosylglycinamide formyltransferase 1: purN.
  10-Formyltetrahydrofolate <=> Tetrahydrofolate. 10-Formyltetrahydrofolate + 1-(5'-Phosphoribosyl)-5-amino-4-imidazolecarboxamide <=> Tetrahydrofolate + 1-(5'-Phosphoribosyl)-5-formamido-4-imidazolecarboxamide (R04560, EC 2.1.2.3). Catalysed by phosphoribosylaminoimidazolecarboxamide formyltransferase / IMP cyclohydrolase: purH (ISP08_08640).
  L-Homocysteine => L-Methionine. S-Methyl-L-methionine + L-Homocysteine <=> 2 L-Methionine (R11063, EC 2.1.1.10). Catalysed by homocysteine S-methyltransferase: mmuM (ISP08_00795).
  Folate => Tetrahydrofolate. Tetrahydrofolate + 2 NAD+ <=> Folate + 2 NADH + 2 H+ (R00937, EC 1.5.1.3). Catalysed by dihydrofolate reductase: ISP08_07015.
  Folate => Tetrahydrofolate. Tetrahydrofolate + 2 NADP+ <=> Folate + 2 NADPH + 2 H+ (R00940, EC 1.5.1.3). Catalysed by dihydrofolate reductase: ISP08_07015.
  Folate <=> Dihydrofolate. Dihydrofolate + NAD+ <=> Folate + NADH + H+ (R02235, EC 1.5.1.3). Catalysed by dihydrofolate reductase: ISP08_07015.
  Folate <=> Dihydrofolate. Dihydrofolate + NADP+ <=> Folate + NADPH + H+ (R02236, EC 1.5.1.3). Catalysed by dihydrofolate reductase: ISP08_07015.

## Other genes on the map
  gcvPA (ISP08_06550): aminomethyl-transferring glycine dehydrogenase subunit GcvPA [K00282; EC 1.4.4.2]
  gcvPB (ISP08_06555): aminomethyl-transferring glycine dehydrogenase subunit GcvPB [K00283; EC 1.4.4.2]
  lpdA (ISP08_06635): dihydrolipoyl dehydrogenase [K00382; EC 1.8.1.4]
  lpdA (ISP08_08530): dihydrolipoyl dehydrogenase [K00382; EC 1.8.1.4]
  gcvH (ISP08_09365): glycine cleavage system protein GcvH [K02437]

## Modules complete in this genome
  Tetrahydrofolate biosynthesis, GTP => THF (M00126)
  C1-unit interconversion, prokaryotes (M00140)
  Betaine biosynthesis, choline => betaine (M00555)
  Glycine cleavage system (M00621)
